Pyruvate fermentation in Kosakonia quasisacchari

Class: Fermentation. Proteins placed by automatic annotation (unreviewed entries).

Sub-pathway: formate from pyruvate
Step 1 of 1: formate C-acetyltransferase (EC 2.3.1.54). Genes: pflB (E0L21_15320, A0A4R0H270)
  formate + acetyl-CoA = pyruvate + CoA [RHEA:11844]
